# Arginine and proline metabolism - Sulfuricella denitrificans
KEGG pathway sdr00330
Organism: Sulfuricella denitrificans (Prokaryotes > Bacteria > Betaproteobacteria > Sulfuricella)
The steps and any description are KEGG's general ones. This genome's genes are matched to them by orthology.
Class: Metabolism > Amino acid metabolism

Proline biosynthesis, glutamate => proline (module M00015, complete in this genome):
1. L-Glutamate => L-Glutamyl 5-phosphate. ATP + L-Glutamate <=> ADP + L-Glutamyl 5-phosphate (R00239, EC 2.7.2.11). Catalysed by glutamate 5-kinase: proB (SCD_n02109).
2. L-Glutamyl 5-phosphate => L-Glutamate 5-semialdehyde. L-Glutamate 5-semialdehyde + Orthophosphate + NADP+ <=> L-Glutamyl 5-phosphate + NADPH + H+ (R03313, EC 1.2.1.41). Catalysed by glutamate-5-semialdehyde dehydrogenase: proA (SCD_n00056).
3. L-Glutamate 5-semialdehyde <=> (S)-1-Pyrroline-5-carboxylate. L-Glutamate 5-semialdehyde <=> (S)-1-Pyrroline-5-carboxylate + H2O (R03314). Non-enzymatic.
4. (S)-1-Pyrroline-5-carboxylate <=> L-Proline. L-Proline + NADP+ <=> (S)-1-Pyrroline-5-carboxylate + NADPH + H+ (R01251, EC 1.5.1.2). Catalysed by pyrroline-5-carboxylate reductase: SCD_n00071.

Polyamine biosynthesis, arginine => agmatine => putrescine => spermidine (module M00133, partly present):
1. L-Arginine => Agmatine. L-Arginine <=> Agmatine + CO2 (R00566, EC 4.1.1.19). Catalysed by arginine decarboxylase: ldcC (SCD_n01868).
2. Agmatine => Putrescine. Reaction R01157. No gene is listed for this step.
3. New starting compound: S-Adenosyl-L-methionine => S-Adenosylmethioninamine. Reaction R00178. No gene is listed for this step.
4. S-Adenosylmethioninamine + Putrescine => Spermidine. S-Adenosylmethioninamine + Putrescine <=> 5'-Methylthioadenosine + Spermidine (R01920, EC 2.5.1.16). Catalysed by spermidine synthase: SCD_n02114, SCD_n03051, SCD_n01371.

Further reactions:
  (S)-1-Pyrroline-5-carboxylate <=> L-Proline. L-Proline + NAD+ <=> (S)-1-Pyrroline-5-carboxylate + NADH + H+ (R01248, EC 1.5.1.2). Catalysed by pyrroline-5-carboxylate reductase: SCD_n00071.
  L-1-Pyrroline-3-hydroxy-5-carboxylate => Hydroxyproline. Hydroxyproline + NAD+ <=> L-1-Pyrroline-3-hydroxy-5-carboxylate + NADH + H+ (R03291, EC 1.5.1.2). Catalysed by pyrroline-5-carboxylate reductase: SCD_n00071.
  L-1-Pyrroline-3-hydroxy-5-carboxylate => Hydroxyproline. Hydroxyproline + NADP+ <=> L-1-Pyrroline-3-hydroxy-5-carboxylate + NADPH + H+ (R03293, EC 1.5.1.2). Catalysed by pyrroline-5-carboxylate reductase: SCD_n00071.
  L-erythro-4-Hydroxyglutamate => (4R)-4-Hydroxy-2-oxoglutarate. L-erythro-4-Hydroxyglutamate + 2-Oxoglutarate <=> (4R)-4-Hydroxy-2-oxoglutarate + L-Glutamate (R05052, EC 2.6.1.1). Catalysed by aspartate aminotransferase: SCD_n00025, SCD_n01551.
  L-erythro-4-Hydroxyglutamate => (4R)-4-Hydroxy-2-oxoglutarate. D-Aspartate + (4R)-4-Hydroxy-2-oxoglutarate <=> Oxaloacetate + L-erythro-4-Hydroxyglutamate (R05053, EC 2.6.1.21). Catalysed by D-alanine transaminase: SCD_n00104.

Modules complete in this genome:
  Proline biosynthesis, glutamate => proline (M00015)
